AGORA2 Acinetobacter calcoaceticus RUH2202: Glutathione metabolism
Organism: Acinetobacter calcoaceticus RUH2202
12 reactions and 19 genes.

1. (5-Glutamyl)-peptide:amino-acid 5-glutamyltransferase, EC 2.3.2.2
   L-3-Cyanoalanine + L-glutamate + proton ⇌ gamma-Glutamyl-beta-cyanoalanine + Water  (cytosol)
   Genes: HMPREF0012_RS09875
   MetaNetX MNXR74185

2. (5-Glutamyl)-peptide:amino-acid 5-glutamyltransferase, EC 2.3.2.2
   L-3-Cyanoalanine + L-glutamate + 2 proton → gamma-Glutamyl-3-aminopropiononitrile + Carbon dioxide + Water  (cytosol)
   Genes: HMPREF0012_RS09875
   MetaNetX MNXR79647

3. (5-L-Glutamyl)-L-amino-acid 5-glutamyltransferase (cyclizing)
   L-gamma-Glutamyl-L-amino acid ⇌ 5-oxoprolinate + L-2-Amino acid  (cytosol)
   Genes: WP_003653280.1

4. Alanyl Aminopeptidase (Cys-Gly), EC 3.4.11.1, 3.4.11.2, 3.4.11.23, 3.4.13.-, 3.4.13.18
   L-cysteinylglycine + Water → L-cysteine + Glycine  (cytosol)
   Genes: (HMPREF0012_RS06515 or HMPREF0012_RS01715) or HMPREF0012_RS13270 or HMPREF0012_RS07270 or HMPREF0012_RS01990
   Rhea 28786; KEGG R00899; MetaNetX MNXR95828

5. Gamma-Glutamylcysteine Synthetase, EC 6.3.2.2
   ATP + L-cysteine + L-glutamate → ADP + gamma-L-Glutamyl-L-cysteine + proton + hydrogenphosphate  (cytosol)
   Genes: WP_003654152.1 or HMPREF0012_RS12585
   Rhea 13288; KEGG R00894; MetaNetX MNXR100074

6. Glutathione Synthetase, EC 6.3.2.3
   ATP + gamma-L-Glutamyl-L-cysteine + Glycine → ADP + Reduced glutathione + proton + hydrogenphosphate  (cytosol)
   Genes: HMPREF0012_RS12440
   Rhea 13560; KEGG R00497; MetaNetX MNXR100450

7. Glutathione: 15-HPETE oxidoreductase
   15(S)-HPETE(1-) + 2 Reduced glutathione ⇌ Oxidized glutathione + Water + (15S)-15-Hydroxy-5,8,11-cis-13-trans-eicosatetraenoate  (cytosol)
   Genes: HMPREF0012_RS16535 or HMPREF0012_RS03915 or WP_003655521.1 or DY143_RS05870

8. Glutathione Peroxidase, EC 1.11.1.9
   2 Reduced glutathione + Hydrogen peroxide → Oxidized glutathione + 2 Water  (cytosol)
   Genes: (WP_003655521.1 or DY143_RS05870 or HMPREF0012_RS03915 or HMPREF0012_RS16535) or (DY143_RS05870 or WP_003655521.1 or HMPREF0012_RS16535 or HMPREF0012_RS03915)
   MetaNetX MNXR2828

9. Glutathione:poly(4-glutamyl-cysteinyl)glycine 4-glutamylcysteinyltransferase
   (gamma-Glutamylcysteine)n-glycine + Reduced glutathione ⇌ [Glu(-Cys)]n+1-Gly + Glycine  (cytosol)
   Genes: WP_003653203.1

10. (5-L-Glutamyl)-L-Amino-Acid 5-Glutamyltransferase (Cyclizing), EC 2.3.2.4
   gamma-L-Glutamyl-L-cysteine → 5-oxoprolinate + L-cysteine  (cytosol)
   Genes: WP_003653280.1
   KEGG R02743; MetaNetX MNXR105350

11. Gamma-glutamyltransferase, EC 2.3.2.2
   L-cysteinylglycine + L-glutamate → Reduced glutathione + Water  (cytosol)
   Genes: HMPREF0012_RS09875
   MetaNetX MNXR31648

12. trypanothione:hydroperoxide oxidoreductase
   N1,N8-Bis(glutathionyl)spermidine + Hydroperoxide ⇌ Water + ROH + Trypanothione disulfide  (cytosol)
   Genes: WP_003651403.1 or WP_035357864.1 or WP_003650264.1 or ahpC